2885351.3 (emmamglass/ProbioticsAndWomensHealth): D-Glutamine and D-glutamate metabolism
Organism: Hominisplanchenecus faecis
3 reactions and 4 genes.
The model file names no subsystems; reactions are grouped by the subsystem or pathway that their identifiers have in BiGG, VMH, KEGG or MetaCyc, so a group may be only a fragment of its pathway.
Gene identifiers with a prefix, such as blau:DQQ01_14760, appear to be sequence matches in KEGG and can belong to other species.

1. Glutamate Racemase, EC 5.1.1.3
   L-Glutamate <-> D-Glutamate  (cytosol)
   Genes: blau:DQQ01_14760

2. UDP-N-acetylmuramoyl-L-alanine:D-glutamate ligase(ADP-forming), EC 6.3.2.9
   UDP-N-acetylmuramoyl-L-alanine + ATP + D-Glutamate -> UDP-N-acetylmuramoyl-L-alanyl-D-glutamate + ADP + Phosphate + H+  (cytosol)
   Genes: bhan:CGC63_05335

3. UDP-N-acetylmuramate:L-alanine ligase (ADP-forming), EC 6.3.2.8
   UDP-MurNAc + ATP + L-Alanine -> UDP-N-acetylmuramoyl-L-alanine + ADP + Phosphate + H+  (cytosol)
   Genes: mthm:FZP57_04300 or byl:A4V09_16985